One subsystem of Path2Models BMID000000142265, a genome-scale metabolic model of Clostridium cf. saccharolyticum K10: 29 reactions and 25 genes.
The model assigns no subsystems; reactions are grouped by the KEGG pathway of their KEGG reaction, so a group may be only a fragment of its pathway. Arrows are two-way because the pipeline did not curate directions.

reaction | equation | compartment | EC | gene rule | PMID
UDP-glucuronate 4-epimerase | UDP-alpha-D-galacturonate ⇌ UDP-alpha-D-glucuronate(3-) | intracellular | 5.1.3.6 | CLS_25740 | -
UDP-glucose:NAD+ 6-oxidoreductase | H2O + UDP-D-glucose(2-) + 2 NAD(+) ⇌ 3 H(+) + 2 NADH(2-) + UDP-alpha-D-glucuronate(3-) | intracellular | 1.1.1.22 | CLS_25730 | -
UDP-N-acetylmuramate:NADP+ oxidoreductase | H(+) + NADH(2-) + UDP-N-acetyl-3-O-(1-carboxylatovinyl)-alpha-D-glucosamine ⇌ UDP-N-acetyl-alpha-D-muramate + NAD(+) | intracellular | 1.1.1.158 | CLS_15780 | -
CDP-4-dehydro-3,6-dideoxy-D-glucose:NAD+ 3-oxydoreductase | H(+) + NADH(2-) + CDP-4-dehydro-6-deoxy-D-glucose(2-) ⇌ CDP-4-dehydro-3,6-dideoxy-D-glucose(2-) + H2O + NAD(+) | intracellular | 1.17.1.1 | CLS_35600 | -
CDP-4-dehydro-3,6-dideoxy-D-glucose:NADP+ 3-oxydoreductase | H(+) + CDP-4-dehydro-6-deoxy-D-glucose(2-) + NADPH ⇌ CDP-4-dehydro-3,6-dideoxy-D-glucose(2-) + H2O + NADP(+) | intracellular | 1.17.1.1 | CLS_35600 | -
UDP-N-acetylmuramate:NADP+ oxidoreductase | H(+) + UDP-N-acetyl-3-O-(1-carboxylatovinyl)-alpha-D-glucosamine + NADPH ⇌ NADP(+) + UDP-N-acetyl-alpha-D-muramate | intracellular | 1.1.1.158 | CLS_15780 | -
UDP-N-acetyl-D-glucosamine 2-epimerase | H2O + UDP-N-acetyl-alpha-D-glucosamine(2-) ⇌ H(+) + UDP + N-acetyl-alpha-D-mannosamine | intracellular | 3.2.1.-, 3.2.1.183, 5.1.3.14 | CLS_28760 | -
D-Mannitol:NAD+ 2-oxidoreductase | pyruvate + N-acetyl-alpha-D-mannosamine ⇌ N-acetylneuraminate | intracellular | 4.1.3.3 | CLS_34210 | -
N-Acetyl-D-glucosamine-6-phosphate amidohydrolase | H2O + N-acetyl-D-glucosamine 6-phosphate ⇌ acetate + 2-ammonio-2-deoxy-D-glucopyranose 6-phosphate(1-) | intracellular | 3.5.1.25 | CLS_34170 | -
L-glutamine:D-fructose-6-phosphate isomerase (deaminating) | L-glutamine zwitterion + beta-D-fructofuranose 6-phosphate(2-) ⇌ 2-ammonio-2-deoxy-D-glucopyranose 6-phosphate(1-) + L-glutamate | intracellular | 2.6.1.16 | CLS_24210 or CLS_10020 or CLS_34190 | -
D-glucosamine-6-phosphate aminohydrolase (ketol isomerizing) | H2O + 2-ammonio-2-deoxy-D-glucopyranose 6-phosphate(1-) ⇌ NH4(+) + beta-D-fructofuranose 6-phosphate(2-) | intracellular | 3.5.99.6 | CLS_34190 or CLS_10020 or CLS_24210 | -
alpha-D-Glucose 6-phosphate ketol-isomerase | beta-D-fructofuranose 6-phosphate(2-) ⇌ alpha-D-glucose 6-phosphate(2-) | intracellular | 5.3.1.9 | CLS_00200 | -
alpha-D-Glucose 1-phosphate 1,6-phosphomutase | alpha-D-glucose 6-phosphate(2-) ⇌ alpha-D-glucose 1-phosphate(2-) | intracellular | 5.4.2.10, 5.4.2.2, 5.4.2.5, 5.4.2.6, 5.4.2.8 | CLS_36150 | -
UDP-glucose:alpha-D-galactose-1-phosphate uridylyltransferase | alpha-D-galactose 1-phosphate(2-) + UDP-D-glucose(2-) ⇌ alpha-D-glucose 1-phosphate(2-) + UDP-alpha-D-galactose | intracellular | 2.7.7.12 | CLS_19080 | -
CTP:alpha-D-glucose-1-phosphate cytidylyltransferase | H(+) + diphosphate(3-) + CDP-D-glucose(2-) ⇌ H(+) + CTP(3-) + alpha-D-glucose 1-phosphate(2-) | intracellular | 2.7.7.33 | CLS_35580 | -
ATP:alpha-D-glucose-1-phosphate adenylyltransferase | H(+) + ATP + alpha-D-glucose 1-phosphate(2-) ⇌ diphosphate(3-) + ADP-D-glucose | intracellular | 2.7.7.27 | CLS_00830 | -
UTP:alpha-D-galactose-1-phosphate uridylyltransferase | H(+) + diphosphate(3-) + UDP-alpha-D-galactose ⇌ H(+) + UTP (3-) + alpha-D-galactose 1-phosphate(2-) | intracellular | 2.7.7.10 | CLS_19080 | -
ATP:alpha-D-glucose 6-phosphotransferase | H(+) + alpha-D-glucose 6-phosphate(2-) + ADP ⇌ ATP + alpha-D-glucose | intracellular | 2.7.1.1, 2.7.1.2 | CLS_00300 or CLS_19690 | -
Polyphosphate:D-glucose 6-phosphotransferase | an oligophosphate + alpha-D-glucose ⇌ an oligophosphate + alpha-D-glucose 6-phosphate(2-) | intracellular | 2.7.1.63 | CLS_00300 or CLS_19690 | -
ATP:D-fructose 6-phosphotransferase | H(+) + ADP + beta-D-fructofuranose 6-phosphate(2-) ⇌ beta-D-fructofuranose + ATP | intracellular | 2.7.1.1, 2.7.1.4 | CLS_19710 | -
D-Glucosamine 1-phosphate 1,6-phosphomutase | alpha-D-glucosamine 1-phosphate(1-) ⇌ 2-ammonio-2-deoxy-D-glucopyranose 6-phosphate(1-) | intracellular | 5.4.2.10, 5.4.2.2 | CLS_36590 | -
Protein-N(pai)-phosphohistidine:sugar N(pai)-phosphotransferase | 2 H(+) + 2-ammonio-2-deoxy-D-glucopyranose 6-phosphate(1-) + Protein histidine ⇌ 2-ammonio-2-deoxy-D-glucopyranose + Protein N(pi)-phospho-L-histidine | intracellular | 2.7.1.69 | CLS_32020 | -
Protein-N(pai)-phosphohistidine:sugar N(pai)-phosphotransferase | 2 H(+) + N-acetyl-D-glucosamine 6-phosphate + Protein histidine ⇌ N-acetyl-D-glucosamine + Protein N(pi)-phospho-L-histidine | intracellular | 2.7.1.69 | CLS_24510 | -
chitobiose N-acetylglucosaminohydrolase | N,N'-diacetylchitobiose + H2O ⇌ 2 N-acetyl-D-glucosamine | intracellular | 3.2.1.52 | CLS_14550 | -
acetyl-CoA:D-glucosamine-6-phosphate N-acetyltransferase | H(+) + CoA + N-acetyl-D-glucosamine 6-phosphate ⇌ acetyl-CoA(4-) + 2-ammonio-2-deoxy-D-glucopyranose 6-phosphate(1-) | intracellular | 2.3.1.4 | CLS_34170 | -
UDP-N-acetyl-D-glucosamine 2-epimerase | UDP-N-acetyl-alpha-D-glucosamine(2-) ⇌ UDP-N-acetyl-alpha-D-mannosamine | intracellular | 5.1.3.14 | CLS_28760 | -
Phosphoenolpyruvate:UDP-N-acetyl-D-glucosamine 1-carboxyvinyl-transferase | UDP-N-acetyl-alpha-D-glucosamine(2-) + phosphoenolpyruvate ⇌ UDP-N-acetyl-3-O-(1-carboxylatovinyl)-alpha-D-glucosamine + phosphate | intracellular | 2.5.1.7 | CLS_10440 | -
N-Acetyl-D-glucosamine 6-phosphate 2-epimerase | N-acetyl-D-glucosamine 6-phosphate ⇌ N-acetyl-D-mannosamine-6-phosphate | intracellular | 5.1.3.9 | CLS_34200 | -
CDPglucose 4,6-hydro-lyase | CDP-4-dehydro-6-deoxy-D-glucose(2-) + H2O ⇌ CDP-D-glucose(2-) | intracellular | 4.2.1.45 | CLS_35590 | -

Genes: CLS_00200, CLS_36150, CLS_00300, CLS_19690, CLS_25730, CLS_19710, CLS_19080, CLS_24210, CLS_10020, CLS_34190, CLS_35580, CLS_25740, CLS_00830, CLS_28760, CLS_34170, CLS_36590, CLS_10440, CLS_15780, CLS_34200, CLS_14550, CLS_34210, CLS_32020, CLS_24510, CLS_35590, CLS_35600

Subsystem: Amino sugar and nucleotide sugar metabolism